L-phenylalanine biosynthesis in Magnetospirillum aberrantis SpK

Class: Amino-acid biosynthesis. Proteins placed by automatic annotation (unreviewed entries).

Sub-pathway: phenylpyruvate from prephenate
Step 1 of 1: prephenate dehydratase (EC 4.2.1.51). Genes: G4223_00760 (A0A7C9URJ9)
  prephenate + H(+) = 3-phenylpyruvate + CO2 + H2O [RHEA:21648]
